A KEGG organism pathway
Organism: Eublepharis macularius (Leopard gecko) (Eukaryotes > Animals > Reptiles > Squamata)
The steps and any description are KEGG's general ones. This genome's genes are matched to them by orthology.

Interactions and regulation (reference wiring, genes placed by orthology)
* Key: -> activation, -| inhibition, => induced expression, =| repressed expression, --- binding, -+- dissociation, ..> indirect effect, -/- lost interaction, ... state change.
* LAMC3 group (LAMC3, LAMB4, LAMA2, LAMA1, LAMA5, LAMA3, LAMA4, LAMB1, LAMB2, LAMB3, LAMC1, LAMC2, 129328176 [LAMB2]) -> the complex of ITGB1 + ITGA3
* VCAM1 -> the complex of ITGA9 + ITGB1
* FN1 -> the complex of ITGB1 + ITGA5
* FN1 -> the complex of ITGAV + ITGB1
* COL1A2 group (COL1A2, COL1A1, COL2A1, COL4A2, COL4A1, COL4A4, COL4A3, COL4A5, COL4A6, COL6A2, COL6A1, COL6A3, COL9A1, COL9A2, 129337255 [COL6A], 129337322 [COL6A]) -> the complex of ITGB1 + ITGA1
* LAMC3 group -> the complex of ITGB1 + ITGA1
* COL1A2 group -> the complex of ITGA2 + ITGB1
* LAMC3 group -> the complex of ITGA2 + ITGB1
* CHAD -> the complex of ITGA2 + ITGB1
* RELN -> the complex of ITGB1 + ITGA3
* COMP group (COMP, THBS2, THBS4, THBS3, THBS1) -> the complex of ITGB1 + ITGA3
* LAMC3 group -> the complex of ITGB1 + ITGA6
* SPP1 -> the complex of ITGA9 + ITGB1
* TNXB group (TNXB, TNN, TNR, TNC) -> the complex of ITGA9 + ITGB1
* VCAM1 -> the complex of ITGB1 + ITGA4
* MADCAM1 -> the complex of ITGB1 + ITGA4
* 129344298 [CDH1] -> the complex of ITGAE + ITGB7
* C3 -> ITGB2
* FGA/FGB/FGG -> ITGB2
* FN1 -> the complex of ITGA8 + ITGB1
* VTN -> the complex of ITGA8 + ITGB1
* TNXB group -> the complex of ITGA8 + ITGB1
* FBN1 -> the complex of ITGB1 + ITGA5
* SPP1 -> the complex of ITGB1 + ITGA5
* COMP group -> the complex of ITGB1 + ITGA5
* SPP1 -> the complex of ITGAV + ITGB1
* VTN -> the complex of ITGAV + ITGB1
* VTN -> the complex of ITGAV + ITGB3
* FN1 -> the complex of ITGAV + ITGB3
* VWF -> the complex of ITGAV + ITGB3
* SPP1 -> the complex of ITGAV + ITGB3
* COL1A2 group -> the complex of ITGA10 + ITGB1
* COL1A2 group -> the complex of ITGA11 + ITGB1
* LAMC3 group -> the complex of ITGB1 + ITGA7
* LAMC3 group -> the complex of ITGA6 + ITGB4
* FN1 -> the complex of ITGA4 + ITGB7
* FN1 -> the complex of ITGB1 + ITGA4
* SPP1 -> the complex of ITGB1 + ITGA4
* COMP group -> the complex of ITGB1 + ITGA4
* MADCAM1 -> the complex of ITGA4 + ITGB7
* VCAM1 -> the complex of ITGA4 + ITGB7
* C3 -> the complex of 129338586 [ITGAX] + ITGB2
* FGA/FGB/FGG -> the complex of 129338586 [ITGAX] + ITGB2
* VCAM1 -> ITGB2
* FGA/FGB/FGG -> ITGB2
* the complex of NPNT + FRAS1 -> the complex of ITGA8 + ITGB1
* FN1 -> the complex of ITGA2B + ITGB3
* VWF -> the complex of ITGA2B + ITGB3
* COMP group -> the complex of ITGA2B + ITGB3
* FGA/FGB/FGG -> the complex of ITGA2B + ITGB3
* COMP group -> the complex of ITGAV + ITGB3
* VTN -> the complex of ITGAV + ITGB5
* IBSP -> the complex of ITGAV + ITGB5
* SPP1 -> the complex of ITGAV + ITGB5
* FGA/FGB/FGG -> the complex of ITGAV + ITGB3
* TGFB1 -> the complex of ITGAV + ITGB5
* SPP1 -> the complex of ITGA4 + ITGB7
* FN1 -> ITGB2
* VTN -> the complex of ITGA2B + ITGB3
* FN1 -> the complex of ITGB6 + ITGAV
* TNXB group -> the complex of ITGB6 + ITGAV
* FN1 -> the complex of ITGB8 + ITGAV
* TGFB1 -> the complex of ITGB6 + ITGAV
* TGFB1 -> the complex of ITGB8 + ITGAV
* CHAD group (LAMC3, CHAD, COL1A2, COL1A1, COL2A1, COL4A2, COL4A1, COL4A4, COL4A3, COL4A5, COL4A6, COL6A2, COL6A1, COL6A3, COL9A1, COL9A2, COMP, THBS2, THBS4, THBS3, FBN1, FGA, FGB, FGG, LAMB4, FN1, NPNT, LAMA2, LAMA1, TNXB, TNN, TNR, TNC, IBSP, LAMA5, LAMA3, LAMA4, LAMB1, LAMB2, LAMB3, LAMC1, LAMC2, RELN, SPP1, TGFB1, THBS1, C3, VCAM1, VTN, VWF, FRAS1, MADCAM1, 129337255 [COL6A], 129337322 [COL6A], 129328176 [LAMB2], 129344298 [CDH1]) -> the complex of ITGB1 group (ITGB1, ITGB2, ITGB3, ITGB4, ITGB5, ITGB6, ITGB7, ITGB8) + ITGA11 group (ITGA11, ITGA6, ITGA1, ITGA2, ITGA2B, ITGA3, ITGA4, ITGA5, ITGA7, ITGA9, ITGAE, ITGAL, ITGAV, ITGA10, ITGA8, 129338586 [ITGAX])
* the complex of ITGB1 group + ITGA11 group -> FLNA/FLNB; TLN1/TLN2; VCL; PXN; ACTN1/ACTN4; FERMT2/FERMT1/FERMT3; the complex of PARVA + LIMS1/LIMS2 + ILK; PTK2; SRC
* PXN -> ACTG1 group (ACTG1, ACTB, 129326230 [ACTB_G1], 129332080 [ACTB_G1], 129332753 [ACTB_G1], 129345268 [ACTB_G1], 129345470 [ACTB_G1], 129345681 [ACTB_G1], 129345837 [ACTB_G1])
* VCL -> ACTG1 group
* TLN1/TLN2 -> ACTG1 group
* FLNA/FLNB -> ACTG1 group
* the complex of PARVA + LIMS1/LIMS2 + ILK -> ACTG1 group; ARHGEF6
* ARHGEF6 -> RAC1/RAC2/RAC3; CDC42/129336259 [CDC42]
* CDC42/129336259 [CDC42] -> ACTG1 group (indirect effect)
* RAC1/RAC2/RAC3 -> ACTG1 group (indirect effect)
* ACTN1/ACTN4 -> ACTG1 group
* SRC -> PIK3R2 group (PIK3R2, PIK3R3, PIK3R1, PIK3CA, PIK3CB, PIK3CD, 129340355 [PIK3CA_B_D])
* PIK3R2 group -> AKT1/AKT3/AKT2 (indirect effect)
* AKT1/AKT3/AKT2 -> MTOR (phosphorylation)
* PTK2 -> PIK3R2 group
* ILK -| GSK3B (phosphorylation)
* ILK -> AKT1/AKT3/AKT2 (phosphorylation)
* GSK3B -| CTNNB1 (phosphorylation)
* CTNNB1 -> CCND1/CCND2/CCND3 (indirect effect)
* EGF group (EGF, VEGFD, VEGFC, HGF, IGF1, PDGFA, PDGFB, PGF, PDGFD, PDGFC, VEGFA, VEGFB, 129343545 [PGF]) -> EGFR group (EGFR, ERBB2, FLT1, FLT4, IGF1R, KDR, MET, PDGFRA, PDGFRB, 129341053 [FLT1])

Genes
* PIK3CA (129331860): phosphatidylinositol 4,5-bisphosphate 3-kinase catalytic subunit alpha isoform isoform X1 [K00922; EC 2.7.1.153]
* PIK3CB (129332202): phosphatidylinositol 4,5-bisphosphate 3-kinase catalytic subunit beta isoform isoform X1 [K00922; EC 2.7.1.153]
* 129340355: phosphatidylinositol 4,5-bisphosphate 3-kinase catalytic subunit alpha isoform-like isoform X1 [K00922; EC 2.7.1.153]
* PIK3CD (129345006): phosphatidylinositol 4,5-bisphosphate 3-kinase catalytic subunit delta isoform [K00922; EC 2.7.1.153]
* CTNNB1 (129337938): catenin beta-1 [K02105]
* PIK3R2 (129329994): phosphatidylinositol 3-kinase regulatory subunit beta isoform X1 [K02649]
* PIK3R3 (129331257): phosphatidylinositol 3-kinase regulatory subunit gamma [K02649]
* PIK3R1 (129334239): phosphatidylinositol 3-kinase regulatory subunit alpha isoform X1 [K02649]
* GSK3B (129345278): glycogen synthase kinase-3 beta isoform X1 [K03083; EC 2.7.11.26]
* VWF (129344124): von Willebrand factor [K03900]
* FGA (129336956): fibrinogen alpha chain [K03903]
* FGB (129336890): fibrinogen beta chain [K03904]
* FGG (129336921): fibrinogen gamma chain [K03905]
* C3 (129346041): LOW QUALITY PROTEIN: complement C3 [K03990]
* EGF (129336966): pro-epidermal growth factor [K04357]
* PDGFA (129340503): platelet-derived growth factor subunit A [K04359]
* EGFR (129338046): epidermal growth factor receptor isoform X1 [K04361; EC 2.7.10.1]
* PDGFRA (129336443): platelet-derived growth factor receptor alpha [K04363; EC 2.7.10.1]
* RAC1 (129338335): ras-related C3 botulinum toxin substrate 1 isoform X1 [K04392]
* 129336259: cell division control protein 42 homolog [K04393]
* CDC42 (129344557): cell division control protein 42 homolog isoform X1 [K04393]
* FLNA (129346049): filamin-A isoform X1 [K04437]
* AKT1 (129323978): RAC-alpha serine/threonine-protein kinase [K04456; EC 2.7.11.1]
* AKT3 (129329530): RAC-gamma serine/threonine-protein kinase [K04456; EC 2.7.11.1]
* AKT2 (129342846): RAC-beta serine/threonine-protein kinase [K04456; EC 2.7.11.1]
* CCND1 (129324627): G1/S-specific cyclin-D1 isoform X1 [K04503]
* COMP (129331076): cartilage oligomeric matrix protein [K04659]
* THBS2 (129334195): thrombospondin-2 [K04659]
* THBS4 (129334379): thrombospondin-4 [K04659]
* THBS3 (129339839): thrombospondin-3 [K04659]
* ERBB2 (129340441): receptor tyrosine-protein kinase erbB-2 [K05083; EC 2.7.10.1]
* IGF1R (129345172): insulin-like growth factor 1 receptor [K05087; EC 2.7.10.1]
* PDGFRB (129327498): platelet-derived growth factor receptor beta [K05089; EC 2.7.10.1]
* FLT1 (129325834): vascular endothelial growth factor receptor 1 [K05096; EC 2.7.10.1]
* 129341053: vascular endothelial growth factor receptor kdr-like isoform X1 [K05096; EC 2.7.10.1]
* FLT4 (129327536): vascular endothelial growth factor receptor 3 isoform X1 [K05097; EC 2.7.10.1]
* KDR (129336893): vascular endothelial growth factor receptor 2 isoform X1 [K05098; EC 2.7.10.1]
* MET (129335861): hepatocyte growth factor receptor [K05099; EC 2.7.10.1]
* VEGFA (129328410): vascular endothelial growth factor A [K05448]
* VEGFB (129342345): vascular endothelial growth factor A [K05448]
* VEGFD (129326140): vascular endothelial growth factor C/D [K05449]
* VEGFC (129336825): vascular endothelial growth factor C/D [K05449]
* PDGFD (129326163): platelet derived growth factor C/D [K05450]
* PDGFC (129336424): platelet derived growth factor C/D [K05450]
* IGF1 (129335654): insulin-like growth factor I isoform X1 [K05459]
* HGF (129335365): hepatocyte growth factor [K05460]
* LAMC1 (129330306): laminin, gamma 1 [K05635]
* LAMB1 (129335620): laminin, beta 1 [K05636]
* LAMA2 (129326692): laminin, alpha 1/2 [K05637]
* LAMA1 (129333863): laminin, alpha 1/2 [K05637]
* 129344298: B-cadherin-like [K05689]
* 129326230: actin, cytoplasmic 1-like [K05692]
* ACTG1 (129327189): actin, cytoplasmic 2 [K05692]
* 129332080: actin, clone 302-like isoform X1 [K05692]
* 129332753: actin, clone 302-like isoform X1 [K05692]
* ACTB (129338420): actin, cytoplasmic 1 [K05692]
* 129345268: actin, cytoplasmic type 5-like [K05692]
* 129345470: actin-3-like isoform X1 [K05692]
* 129345681: actin, cytoplasmic type 5 [K05692]
* 129345837: actin, clone 302-like [K05692]
* ACTN1 (129323722): alpha-actinin-1 isoform X1 [K05699]
* ACTN4 (129343161): alpha-actinin-4 isoform X1 [K05699]
* VCL (129332377): LOW QUALITY PROTEIN: vinculin [K05700]
* SRC (129329995): proto-oncogene tyrosine-protein kinase Src [K05704; EC 2.7.10.2]
* FN1 (129324014): fibronectin isoform X1 [K05717]
* ITGAL (129338513): integrin alpha-L [K05718]
* ITGB1 (129337291): integrin beta-1 isoform X1 [K05719]
* PTK2 (129333879): focal adhesion kinase 1 isoform X1 [K05725; EC 2.7.10.2]
* ARHGEF6 (129341202): rho guanine nucleotide exchange factor 6 isoform X1 [K05729]
* PXN (129341128): paxillin [K05760]
* COL1A2 (129337341): collagen type I alpha [K06236]
* COL1A1 (129338222): collagen type I alpha [K06236]
* COL4A2 (129323602): collagen alpha-2(IV) chain [K06237]
* COL4A1 (129323612): collagen alpha-1(IV) chain [K06237]
* COL4A4 (129331919): collagen alpha-4(IV) chain [K06237]
* COL4A3 (129332143): collagen alpha-3(IV) chain [K06237]
* COL4A5 (129341059): collagen alpha-5(IV) chain [K06237]
* COL4A6 (129341091): collagen alpha-6(IV) chain [K06237]
* COL6A2 (129323699): collagen alpha-2(VI) chain isoform X1 [K06238]
* COL6A1 (129328786): collagen alpha-1(VI) chain [K06238]
* 129337255: collagen alpha-6(VI) chain-like [K06238]
* 129337322: collagen alpha-4(VI) chain-like [K06238]
* COL6A3 (129339681): collagen alpha-3(VI) chain [K06238]
* LAMA5 (129330333): laminin, alpha 3/5 [K06240]
* LAMA3 (129333936): laminin, alpha 3/5 [K06240]
* LAMA4 (129328452): laminin, alpha 4 [K06241]
* 129328176: laminin, beta 2 [K06243]
* LAMB2 (129328366): laminin, beta 2 [K06243]
* LAMB3 (129330787): laminin, beta 3 [K06244]
* LAMB4 (129335644): laminin, beta 4 [K06245]
* LAMC2 (129331187): laminin, gamma 2 [K06246]
* LAMC3 (129341915): laminin, gamma 3 [K06247]
* CHAD (129328925): chondroadherin [K06248]
* RELN (129335489): reelin [K06249; EC 3.4.21.-]
* SPP1 (129337155): secreted phosphoprotein 1 [K06250]
* VTN (129345083): vitronectin [K06251]
* TNXB (129329359): tenascin [K06252]
* TNN (129330304): tenascin [K06252]
* TNR (129330541): tenascin [K06252]
* TNC (129342085): tenascin [K06252]
* IBSP (129336936): integrin binding sialoprotein [K06253]
* TLN1 (129334606): talin-1 isoform X1 [K06271]
* TLN2 (129345175): talin-2 [K06271]
* ILK (129325550): integrin-linked protein kinase [K06272; EC 2.7.11.1]
* PARVA (129323923): alpha-parvin isoform X1 [K06275]
* 129338586: integrin alpha-M-like [K06462]
* ITGB2 (129328095): integrin beta-2 [K06464]
* ITGA2B (129340675): integrin alpha-IIb isoform X1 [K06476]
* ITGA1 (129334424): integrin alpha-1 [K06480]
* ITGA2 (129334574): integrin alpha-2 [K06481]
* ITGA3 (129338697): integrin alpha-3 [K06482]
* ITGA4 (129325087): integrin alpha-4 [K06483]
* ITGA5 (129346292): integrin alpha-5 [K06484]
* ITGA6 (129323836): integrin alpha-6 isoform X1 [K06485]
* ITGAV (129323943): integrin alpha-V [K06487]
* ITGB3 (129338738): integrin beta-3 [K06493]
* ITGAE (129344941): integrin alpha-E [K06524]
* ITGB4 (129327295): integrin beta-4 isoform X1 [K06525]
* VCAM1 (129330810): vascular cell adhesion protein 1 [K06527]
* ITGA7 (129346145): integrin alpha-7 isoform X1 [K06583]
* ITGA8 (129337844): integrin alpha-8 [K06584]
* ITGA9 (129338012): integrin alpha-9 [K06585]
* ITGA10 (129337661): integrin alpha 10 [K06586]
* ITGA11 (129345403): integrin alpha 11 [K06587]
* ITGB5 (129324305): integrin beta-5 [K06588]
* ITGB6 (129324545): integrin beta-6 isoform X1 [K06589]
* ITGB7 (129346169): integrin beta-7 [K06590]
* ITGB8 (129337946): integrin beta-8 [K06591]
* MADCAM1 (129331182): mucosal addressin cell adhesion molecule 1 isoform X1 [K06779]
* NPNT (129336829): nephronectin [K06824]
* FBN1 (129345208): fibrillin 1 [K06825]
* MTOR (129344458): serine/threonine-protein kinase mTOR isoform X1 [K07203; EC 2.7.11.1]
* RAC2 (129336046): ras-related C3 botulinum toxin substrate 2 [K07860]
* RAC3 (129327373): ras-related C3 botulinum toxin substrate 3 isoform X1 [K07861]
* COL9A1 (129332693): collagen type IX alpha [K08131]
* COL9A2 (129342915): collagen type IX alpha [K08131]
* CCND2 (129343928): G1/S-specific cyclin-D2 isoform X1 [K10151]
* CCND3 (129330771): G1/S-specific cyclin-D3 [K10152]
* TGFB1 (129343744): transforming growth factor beta-1 proprotein [K13375]
* THBS1 (129323749): thrombospondin-1 [K16857]
* PGF (129324477): placenta growth factor [K16859]
* 129343545: placenta growth factor [K16859]
* FERMT1 (129336047): fermitin family homolog 1 [K17082]
* FERMT2 (129323893): kindlin 2 [K17083]
* FERMT3 (129343773): fermitin family homolog 3 [K17084]
* PDGFB (129335856): platelet-derived growth factor subunit B [K17386]
* COL2A1 (129346046): collagen type II alpha [K19719]
* LIMS1 (129325894): LIM and senescent cell antigen-like-containing domain protein 1/2 [K23354]
* LIMS2 (129331846): LIM and senescent cell antigen-like-containing domain protein 1/2 [K23354]
* FRAS1 (129336853): extracelluar matrix protein FRAS1 [K23379]
* FLNB (129328152): filamin-B isoform X1 [K27392]

The pathway described above: Integrin signaling - Eublepharis macularius (Leopard gecko)
KEGG pathway emc04518
